Organism: Cucumis sativus L.
Source: MapMan bin assignment (PLAZA 5.0)

MuvB/DREAM regulatory complexes (10):
CsaV3_6G041000, CsaV3_4G009290, CsaV3_6G010160, CsaV3_2G006500, CsaV3_6G038510, CsaV3_2G029450, CsaV3_6G031550, CsaV3_2G002160, CsaV3_1G045720, CsaV3_3G014420

Key regulator (1):
CsaV3_5G036930

Transcription factor (2):
CsaV3_1G008200, CsaV3_1G001850

Regulatory kinase (1):
CsaV3_7G029010

Regulatory factor (1):
CsaV3_7G027590

Regulatory helicase (1):
CsaV3_7G033170

MapMan bin: Cell cycle organisation > cell cycle control > regulation
Identifier: 13.1.2
Parent bin: Cell cycle organisation > cell cycle control
Child terms with annotated genes: Cell cycle organisation > cell cycle control > regulation > MuvB/DREAM regulatory complexes (10); Cell cycle organisation > cell cycle control > regulation > key regulator (RBR) (1); Cell cycle organisation > cell cycle control > regulation > transcription factor (DEL) (2); Cell cycle organisation > cell cycle control > regulation > regulatory kinase (WEE1) (1); Cell cycle organisation > cell cycle control > regulation > regulatory factor (FBL17) (1); Cell cycle organisation > cell cycle control > regulation > regulatory helicase (RTEL) (1)
